Sulfur relay system - Bacteroides xylanisolvens
KEGG pathway bxy04122
Organism: Bacteroides xylanisolvens (Prokaryotes > Bacteria > Bacteroidota > Bacteroides)
The steps and any description are KEGG's general ones. This genome's genes are matched to them by orthology.
Class: Genetic Information Processing > Folding, sorting and degradation

## Genes
* BXY_26530: tRNA (5-methylaminomethyl-2-thiouridylate)-methyltransferase [K00566; EC 2.8.1.13]
* BXY_30020: tRNA (5-methylaminomethyl-2-thiouridylate)-methyltransferase [K00566; EC 2.8.1.13]
* BXY_41660: tRNA (5-methylaminomethyl-2-thiouridylate)-methyltransferase [K00566; EC 2.8.1.13]
* BXY_02230: sulfur carrier protein [K03154]
